Isopentenyl diphosphate biosynthesis via DXP pathway in Streptomyces regalis

Class: Isoprenoid biosynthesis. Proteins placed by automatic annotation (unreviewed entries).

Sub-pathway: isopentenyl diphosphate from 1-deoxy-D-xylulose 5-phosphate
Step 1 of 6: 1-deoxy-D-xylulose-5-phosphate reductoisomerase (EC 1.1.1.267). Genes: dxr (ADL12_13655, A0A0X3V7D7)
  2-C-methyl-D-erythritol 4-phosphate + NADP(+) = 1-deoxy-D-xylulose 5-phosphate + NADPH + H(+) [RHEA:13717]
Step 2 of 6: 2-C-methyl-D-erythritol 4-phosphate cytidylyltransferase (EC 2.7.7.60). Genes: ispD (ADL12_11325, A0A0X3VAB3), ispD (ADL12_25425, A0A124GA72)
  2-C-methyl-D-erythritol 4-phosphate + CTP + H(+) = 4-CDP-2-C-methyl-D-erythritol + diphosphate [RHEA:13429]
Step 3 of 6: 4-(cytidine 5'-diphospho)-2-C-methyl-D-erythritol kinase (EC 2.7.1.148). Genes: ispE (ADL12_22985, A0A101JU83)
  4-CDP-2-C-methyl-D-erythritol + ATP = 4-CDP-2-C-methyl-D-erythritol 2-phosphate + ADP + H(+) [RHEA:18437]
Step 4 of 6: 2-C-methyl-D-erythritol 2,4-cyclodiphosphate synthase (EC 4.6.1.12). Genes: ispF (ADL12_11330, A0A0X3V9W1)
  4-CDP-2-C-methyl-D-erythritol 2-phosphate = 2-C-methyl-D-erythritol 2,4-cyclic diphosphate + CMP [RHEA:23864]
Step 5 of 6: (E)-4-hydroxy-3-methylbut-2-enyl-diphosphate synthase (flavodoxin) (EC 1.17.7.3). Genes: ispG (ADL12_13645, A0A0X3V6P4), ispG (ADL12_05655, A0A0X3VGW4)
  (2E)-4-hydroxy-3-methylbut-2-enyl diphosphate + oxidized [flavodoxin] + H2O + 2 H(+) = 2-C-methyl-D-erythritol 2,4-cyclic diphosphate + reduced [flavodoxin] [RHEA:43604]
Step 6 of 6: 4-hydroxy-3-methylbut-2-enyl diphosphate reductase (EC 1.17.7.4). Genes: ispH (ADL12_20510, A0A0X3UV72)
  dimethylallyl diphosphate + 2 oxidized [2Fe-2S]-[ferredoxin] + H2O = (2E)-4-hydroxy-3-methylbut-2-enyl diphosphate + 2 reduced [2Fe-2S]-[ferredoxin] + 2 H(+) [RHEA:24825]
  isopentenyl diphosphate + 2 oxidized [2Fe-2S]-[ferredoxin] + H2O = (2E)-4-hydroxy-3-methylbut-2-enyl diphosphate + 2 reduced [2Fe-2S]-[ferredoxin] + 2 H(+) [RHEA:24488]
